Fatty acid degradation - Pedobacter steynii
KEGG pathway psty00071
Organism: Pedobacter steynii (Prokaryotes > Bacteria > Bacteroidota > Pedobacter)
Projected from a reference pathway through KEGG orthologs, so not all of it need apply to this organism.
Class: Metabolism > Lipid metabolism

Reactions
* (S)-3-Hydroxyhexadecanoyl-CoA <=> 3-Oxopalmitoyl-CoA. (S)-3-Hydroxyhexadecanoyl-CoA + NAD+ <=> 3-Oxopalmitoyl-CoA + NADH + H+ (R04737, EC 1.1.1.35). Catalysed by 3-hydroxyacyl-CoA dehydrogenase: BFS30_07570.
* 3-Oxopalmitoyl-CoA <=> Tetradecanoyl-CoA + Acetyl-CoA. Tetradecanoyl-CoA + Acetyl-CoA <=> CoA + 3-Oxopalmitoyl-CoA (R03991, EC 2.3.1.16). Catalysed by acetyl-CoA acyltransferase: BFS30_07575.
* (S)-3-Hydroxytetradecanoyl-CoA <=> 3-Oxotetradecanoyl-CoA. (S)-3-Hydroxytetradecanoyl-CoA + NAD+ <=> 3-Oxotetradecanoyl-CoA + NADH (R04739, EC 1.1.1.35). Catalysed by 3-hydroxyacyl-CoA dehydrogenase: BFS30_07570.
* 3-Oxotetradecanoyl-CoA <=> Lauroyl-CoA + Acetyl-CoA. Lauroyl-CoA + Acetyl-CoA <=> CoA + 3-Oxotetradecanoyl-CoA (R03858, EC 2.3.1.16). Catalysed by acetyl-CoA acyltransferase: BFS30_07575.
* (S)-3-Hydroxydodecanoyl-CoA <=> 3-Oxododecanoyl-CoA. (S)-3-Hydroxydodecanoyl-CoA + NAD+ <=> 3-Oxododecanoyl-CoA + NADH + H+ (R04741, EC 1.1.1.35). Catalysed by 3-hydroxyacyl-CoA dehydrogenase: BFS30_07570.
* 3-Oxododecanoyl-CoA <=> Decanoyl-CoA + Acetyl-CoA. Decanoyl-CoA + Acetyl-CoA <=> CoA + 3-Oxododecanoyl-CoA (R04742, EC 2.3.1.16). Catalysed by acetyl-CoA acyltransferase: BFS30_07575.
* (S)-Hydroxydecanoyl-CoA <=> 3-Oxodecanoyl-CoA. (S)-Hydroxydecanoyl-CoA + NAD+ <=> 3-Oxodecanoyl-CoA + NADH + H+ (R04743, EC 1.1.1.35). Catalysed by 3-hydroxyacyl-CoA dehydrogenase: BFS30_07570.
* 3-Oxodecanoyl-CoA <=> Octanoyl-CoA + Acetyl-CoA. Octanoyl-CoA + Acetyl-CoA <=> CoA + 3-Oxodecanoyl-CoA (R03778, EC 2.3.1.16). Catalysed by acetyl-CoA acyltransferase: BFS30_07575.
* (S)-3-Hydroxyoctanoyl-CoA <=> 3-Oxooctanoyl-CoA. (S)-3-Hydroxyoctanoyl-CoA + NAD+ <=> 3-Oxooctanoyl-CoA + NADH + H+ (R04745, EC 1.1.1.35). Catalysed by 3-hydroxyacyl-CoA dehydrogenase: BFS30_07570.
* 3-Oxooctanoyl-CoA <=> Hexanoyl-CoA + Acetyl-CoA. Hexanoyl-CoA + Acetyl-CoA <=> CoA + 3-Oxooctanoyl-CoA (R04747, EC 2.3.1.16). Catalysed by acetyl-CoA acyltransferase: BFS30_07575.
* (S)-Hydroxyhexanoyl-CoA <=> 3-Oxohexanoyl-CoA. (S)-Hydroxyhexanoyl-CoA + NAD+ <=> 3-Oxohexanoyl-CoA + NADH + H+ (R04748, EC 1.1.1.35). Catalysed by 3-hydroxyacyl-CoA dehydrogenase: BFS30_07570.
* 3-Oxohexanoyl-CoA <=> Butanoyl-CoA + Acetyl-CoA. Acetyl-CoA + Butanoyl-CoA <=> CoA + 3-Oxohexanoyl-CoA (R01177, EC 2.3.1.16, 2.3.1.9). Catalysed by acetyl-CoA C-acetyltransferase: BFS30_17770; acetyl-CoA acyltransferase: BFS30_07575.
* (S)-3-Hydroxybutanoyl-CoA <=> Acetoacetyl-CoA. (S)-3-Hydroxybutanoyl-CoA + NAD+ <=> Acetoacetyl-CoA + NADH + H+ (R01975, EC 1.1.1.35). Catalysed by 3-hydroxyacyl-CoA dehydrogenase: BFS30_07570.
* Acetoacetyl-CoA <=> Acetyl-CoA. 2 Acetyl-CoA <=> CoA + Acetoacetyl-CoA (R00238, EC 2.3.1.16, 2.3.1.9). Catalysed by acetyl-CoA C-acetyltransferase: BFS30_17770; acetyl-CoA acyltransferase: BFS30_07575.
* Hexadecanoic acid <=> Palmitoyl-CoA. ATP + Hexadecanoic acid + CoA <=> AMP + Palmitoyl-CoA + Diphosphate (R01280, EC 6.2.1.3). Catalysed by long-chain-fatty-acid---CoA ligase: BFS30_07550, BFS30_00965.
* Glutaryl-CoA => Crotonoyl-CoA. Glutaryl-CoA + FAD <=> FADH2 + Crotonoyl-CoA + CO2 (R02487, EC 1.3.8.6). Catalysed by glutaryl-CoA dehydrogenase: BFS30_20355, BFS30_04180.
* cis,cis-3,6-Dodecadienoyl-CoA <=> trans,cis-Lauro-2,6-dienoyl-CoA (R04756, EC 5.3.3.8). Catalysed by Delta3-Delta2-enoyl-CoA isomerase: BFS30_11075.
* Primary alcohol <=> Aldehyde. Primary alcohol + NAD+ <=> Aldehyde + NADH + H+ (R00623, EC 1.1.1.1). Catalysed by S-(hydroxymethyl)glutathione dehydrogenase / alcohol dehydrogenase: BFS30_22320.
* Aldehyde <=> Fatty acid. Aldehyde + NAD+ + H2O <=> Fatty acid + NADH + H+ (R00631, EC 1.2.1.3). Catalysed by aldehyde dehydrogenase (NAD+): BFS30_05410.

Modules complete in this genome
* beta-Oxidation, acyl-CoA synthesis (M00086)
